Organism: Lentzea albida. Proteins placed by automatic annotation (unreviewed entries).

Sub-pathway: glycine from L-serine
Step 1 of 1: glycine hydroxymethyltransferase (EC 2.1.2.1). Genes: glyA (SAMN04488000_10641, A0A1H9LAR0), glyA (SAMN04488000_108130, A0A1H9NHK3), glyA (SAMN04488000_112244, A0A1H9SNX5)
  (6R)-5,10-methylene-5,6,7,8-tetrahydrofolate + glycine + H2O = (6S)-5,6,7,8-tetrahydrofolate + L-serine [RHEA:15481]

Pathway: glycine biosynthesis (amino-acid biosynthesis) in Lentzea albida.
